One subsystem of 2598458.3 (emmamglass/ProbioticsAndWomensHealth), a genome-scale metabolic model of Cohnella cholangitidis: 8 reactions and 32 genes.
The model file names no subsystems; reactions are grouped by the subsystem or pathway that their identifiers have in BiGG, VMH, KEGG or MetaCyc, so a group may be only a fragment of its pathway.
The model names genes by KEGG entries, such as cohn:KCTCHS21_05100. These are probably homologs, not this organism's own genes.

reaction | equation | compartment | EC | gene rule | PMID
Hydrogen selenide:NADP+ oxidoreductase | Selenite + 3 NADPH + 4 H+ <-> Selenide + 3 H2O + 3 NADP | cytosol | 1.8.1.-, 1.8.1.9 | cohn:KCTCHS21_05100 or thn:NK55_06300 or splm:BXU08_10370 or cohn:KCTCHS21_10510 or bprs:CK3_07190 or cohn:KCTCHS21_11160 or arl:AFL94_09300 or goq:ACH46_10195 or fba:FIC_01562 or tii:DY252_02555 or tfa:BW733_11380 or cohn:KCTCHS21_12190 | -
Selenide,Water Dikinase | H2O + ATP + Selenide <-> Phosphate + AMP + H+ + Selenophosphate | cytosol | 2.7.9.3 | rfo:REIFOR_03296 | -
Selenocysteine synthase | Selenophosphate + L-Seryl-tRNA(Sec) <-> L-Selenocysteinyl-tRNA(Sec) + Phosphate + 2 H+ | cytosol | 2.9.1.1 | cohn:KCTCHS21_58040 | -
methaneselenol:NADP+ oxidoreductase | Methylselenic acid + 2 NADPH + 3 H+ <-> Methaneselenol + 2 H2O + 2 NADP | cytosol | 1.8.1.9 | cohn:KCTCHS21_05100 or thn:NK55_06300 or splm:BXU08_10370 or cohn:KCTCHS21_10510 or bprs:CK3_07190 or cohn:KCTCHS21_11160 or arl:AFL94_09300 or goq:ACH46_10195 or fba:FIC_01562 or tii:DY252_02555 or tfa:BW733_11380 or cohn:KCTCHS21_12190 | -
ATP:selenate adenylyltransferase | Selenate + ATP <-> Adenylylselenate + PPi | cytosol | 2.7.7.4 | cohn:KCTCHS21_53980 or mtea:DK419_27425 or met:M446_5479 or bic:LMTR13_03575 or rpc:RPC_4017 or nio:NITINOP_1277 or sno:Snov_3279 or pmob:HG718_01310 or maqu:Maq22A_c18930 or boi:BLM15_06860 or xau:Xaut_1400 | -
O-phosphorylhomoserine phosphate-lyase (adding selenocysteine) | O-Phosphorylhomoserine + Selenocysteine <-> Phosphate + Selenocystathionine | cytosol | 2.5.1.48 | cohn:KCTCHS21_16150 | -
Selenocystathionine L-homocysteine-lyase (deaminating) | Selenocystathionine + H2O <-> NH3 + Pyruvate + Selenohomocysteine | cytosol | 4.4.1.8 | tta:Theth_1508 or cohn:KCTCHS21_16160 | -
5-methyltetrahydropteroyltri-L-glutamate:L-selenohomocysteine Se-methyltransferase | 5-Methyltetrahydropteroyltri-L-glutamate + Selenohomocysteine <-> Tetrahydropteroyltri-L-glutamate + Selenomethionine | cytosol | 2.1.1.13, 2.1.1.14 | coh:EAV92_08465 or cohn:KCTCHS21_15720 or oca:OCAR_7462 or daa:AKL17_2636 | -

Genes: cohn:KCTCHS21_05100, thn:NK55_06300, splm:BXU08_10370, cohn:KCTCHS21_10510, bprs:CK3_07190, cohn:KCTCHS21_11160, arl:AFL94_09300, goq:ACH46_10195, fba:FIC_01562, tii:DY252_02555, tfa:BW733_11380, cohn:KCTCHS21_12190, cohn:KCTCHS21_58040, coh:EAV92_08465, cohn:KCTCHS21_15720, oca:OCAR_7462, daa:AKL17_2636, cohn:KCTCHS21_53980, mtea:DK419_27425, met:M446_5479, bic:LMTR13_03575, rpc:RPC_4017, nio:NITINOP_1277, sno:Snov_3279, pmob:HG718_01310, maqu:Maq22A_c18930, boi:BLM15_06860, xau:Xaut_1400, tta:Theth_1508, cohn:KCTCHS21_16160, rfo:REIFOR_03296, cohn:KCTCHS21_16150

Subsystem: Selenocompound metabolism